AGORA2 Staphylococcus hominis VCU122: N-glycan degradation
Organism: Staphylococcus hominis VCU122
3 reactions and 2 genes.

reaction | equation | compartment | EC | gene rule | PMID
ANANBGANANT: CMP-N-acetylneuraminate:alpha-N-acetylneuraminyl-2,3-beta-D-galactoside alpha-2,8-N-acetylneuraminyltransferase | CMP-N-acetyl-beta-neuraminate(2-) + alpha-N-acetylneuraminosyl-(2->3)-beta-D-galactosyl-(1->4)-beta-D-glucosylceramide(1-) <-> CMP + GD3 + H+ | cytosol | - | SEVCU122_RS07575 | -
ANANGAANT: CMP-N-acetylneuraminate:alpha-N-acetylneuraminyl-2,3-beta-D-galactoside alpha-2,8-N-acetylneuraminyltransferase | alpha-N-Acetylneuraminyl-2,3-beta-D-galactosyl-R + CMP-N-acetyl-beta-neuraminate(2-) <-> alpha-N-Acetylneuraminyl-2,8-alpha-N-acetylneuraminyl-2,3-beta-D- galactosyl-R + CMP + H+ | cytosol | - | SEVCU122_RS07575 | -
G6AT: Acyl-CoA:beta-D-galactoside 6-acetyltransferase | Acetyl-CoA + beta-D-Galactoside <-> 6-Acetyl-beta-D-galactoside + CoA | cytosol | - | WP_037554345.1 | -

Genes: SEVCU122_RS07575, WP_037554345.1